Monobactam biosynthesis - Methylobacter sp. S3L5C
KEGG pathway mesl00261
Organism: Methylobacter sp. S3L5C (Prokaryotes > Bacteria > other Gammaproteobacteria > Methylobacter)
The steps and any description are KEGG's general ones. This genome's genes are matched to them by orthology.
Class: Metabolism > Biosynthesis of other secondary metabolites

[Reactions]
  L-4-Hydroxyphenylglycine + L-Arginine + L-Serine => Nocardicin G. 5 ATP + 3 L-4-Hydroxyphenylglycine + L-Arginine + L-Serine + H2O <=> 5 AMP + 5 Diphosphate + Nocardicin G + L-4-Hydroxyphenylglycyl-L-arginine (R10880). Catalysed by MbtH protein: KKZ03_04940.
  L-Aspartate => 4-Phospho-L-aspartate. ATP + L-Aspartate <=> ADP + 4-Phospho-L-aspartate (R00480, EC 2.7.2.4). Catalysed by aspartate kinase: KKZ03_19780.
  Sulfate => Adenylyl sulfate. ATP + Sulfate <=> Diphosphate + Adenylyl sulfate (R00529, EC 2.7.7.4). Catalysed by sulfate adenylyltransferase subunit 1: cysN (KKZ03_14415), cysN (KKZ03_12065); sulfate adenylyltransferase subunit 2: cysD (KKZ03_12060), cysD (KKZ03_14410).
  Pyruvate + L-Aspartate 4-semialdehyde => (2S,4S)-4-Hydroxy-2,3,4,5-tetrahydrodipicolinate. L-Aspartate 4-semialdehyde + Pyruvate <=> (2S,4S)-4-Hydroxy-2,3,4,5-tetrahydrodipicolinate + H2O (R10147, EC 4.3.3.7). Catalysed by 4-hydroxy-tetrahydrodipicolinate synthase: dapA (KKZ03_15865), KKZ03_17770.
  (2S,4S)-4-Hydroxy-2,3,4,5-tetrahydrodipicolinate => 2,3,4,5-Tetrahydrodipicolinate. 2,3,4,5-Tetrahydrodipicolinate + NAD+ + H2O <=> (2S,4S)-4-Hydroxy-2,3,4,5-tetrahydrodipicolinate + NADH + H+ (R04198, EC 1.17.1.8). Catalysed by 4-hydroxy-tetrahydrodipicolinate reductase: dapB (KKZ03_07790).
  (2S,4S)-4-Hydroxy-2,3,4,5-tetrahydrodipicolinate => 2,3,4,5-Tetrahydrodipicolinate. 2,3,4,5-Tetrahydrodipicolinate + NADP+ + H2O <=> (2S,4S)-4-Hydroxy-2,3,4,5-tetrahydrodipicolinate + NADPH + H+ (R04199, EC 1.17.1.8). Catalysed by 4-hydroxy-tetrahydrodipicolinate reductase: dapB.

[Other genes on the map]
  KKZ03_14790: aspartate-semialdehyde dehydrogenase [K00133; EC 1.2.1.11]
